# RNA degradation - Bordetella petrii
KEGG pathway bpt03018
Organism: Bordetella petrii (Prokaryotes > Bacteria > Betaproteobacteria > Bordetella)
Genes are placed on KEGG's reference pathway by orthology. The organism may not use every step.
Class: Genetic Information Processing > Folding, sorting and degradation

Genes
Bpet0664: probable (di)nucleoside polyphosphate hydrolase [K08311; EC 3.6.1.-]
rne (Bpet1742): ribonuclease E [K08300; EC 3.1.26.12]
eno (Bpet1802): eno [K01689; EC 4.2.1.11]
pnp (Bpet1610): polyribonucleotide nucleotidyltransferase [K00962; EC 2.7.7.8]
Bpet0091: putative ATP-dependent RNA helicase [K11927; EC 5.6.2.7]
rhlE1 (Bpet0092): putative ATP-dependent RNA helicase [K11927; EC 5.6.2.7]
rhlE2 (Bpet0924): putative ATP-dependent RNA helicase [K11927; EC 5.6.2.7]
vacB (Bpet2707): Ribonuclease R [K12573; EC 3.1.13.1]
recQ (Bpet0900): DNA helicase [K03654; EC 5.6.2.4]
rho (Bpet1970): transcription termination factor Rho [K03628]
dnaK (Bpet1557): Chaperone protein dnaK [K04043]
groEL (Bpet3932): putative chaperonin GroEL [K04077; EC 5.6.1.7]
hfq (Bpet2025): putative RNA-binding regulatory protein [K03666]
ppk (Bpet3526): ppk [K00937; EC 2.7.4.1]
pcnB (Bpet0822): poly(A) polymerase [K00970; EC 2.7.7.19]
